Glycolysis in Maritalea myrionectae

Class: Carbohydrate degradation. Proteins placed by automatic annotation (unreviewed entries).

Sub-pathway: D-glyceraldehyde 3-phosphate and glycerone phosphate from D-glucose
Step 2 of 4: glucose-6-phosphate isomerase (EC 5.3.1.9). Genes: pgi (MXMO3_02164, A0A2R4MFD4)
  alpha-D-glucose 6-phosphate = beta-D-fructose 6-phosphate [RHEA:11816]
Step 4 of 4: fructose-bisphosphate aldolase (EC 4.1.2.13). Genes: MXMO3_00789 (A0A2R4MBB9)
  beta-D-fructose 1,6-bisphosphate = D-glyceraldehyde 3-phosphate + dihydroxyacetone phosphate [RHEA:14729]

Sub-pathway: D-glyceraldehyde 3-phosphate from glycerone phosphate
Step 1 of 1: triose-phosphate isomerase (EC 5.3.1.1). Genes: tpiA (MXMO3_02087, A0A2R4MEY5)
  D-glyceraldehyde 3-phosphate = dihydroxyacetone phosphate [RHEA:18585]

Sub-pathway: pyruvate from D-glyceraldehyde 3-phosphate
Step 2 of 5: phosphoglycerate kinase (EC 2.7.2.3). Genes: pgk (MXMO3_00800, A0A2R4MBE3)
  (2R)-3-phosphoglycerate + ATP = (2R)-3-phospho-glyceroyl phosphate + ADP [RHEA:14801]
Step 3 of 5: phosphoglycerate mutase (2,3-diphosphoglycerate-dependent) (EC 5.4.2.11); phosphoglycerate mutase (2,3-diphosphoglycerate-independent) (EC 5.4.2.12). Genes: gpmA (MXMO3_00263, A0A2R4M9U3)
  (2R)-2-phosphoglycerate = (2R)-3-phosphoglycerate [RHEA:15901]
Step 4 of 5: phosphopyruvate hydratase (EC 4.2.1.11). Genes: eno (MXMO3_02093, A0A2R4MFD6)
  (2R)-2-phosphoglycerate = phosphoenolpyruvate + H2O [RHEA:10164]
Step 5 of 5: pyruvate kinase (EC 2.7.1.40). Genes: MXMO3_00750 (A0A2R4MB97)
  pyruvate + ATP = phosphoenolpyruvate + ADP + H(+) [RHEA:18157]
